Organism: Homo sapiens
Modification: phosphorylation
Evidence: text mining, prediction, high-throughput screens or automatic expansion of pathway diagrams; not curated as such by hand; the effect may be indirect

Proteins and sites reported downstream:
NOS3: Ser1177 [REACH; PMID 33441910]

Upstream protein: VASH1
Protein name: Tubulinyl-Tyr carboxypeptidase 1